Organism: Metamycoplasma hominis ATCC 23114. Proteins placed by automatic annotation (unreviewed entries).

Sub-pathway: D-glyceraldehyde 3-phosphate from glycerone phosphate
Step 1 of 1: triose-phosphate isomerase (EC 5.3.1.1). Genes: tpiA (MHO_2400, D1J827)
  D-glyceraldehyde 3-phosphate = dihydroxyacetone phosphate [RHEA:18585]

Sub-pathway: pyruvate from D-glyceraldehyde 3-phosphate
Step 2 of 5: phosphoglycerate kinase (EC 2.7.2.3). Genes: pgk (MHO_0490, D1J7I6)
  (2R)-3-phosphoglycerate + ATP = (2R)-3-phospho-glyceroyl phosphate + ADP [RHEA:14801]
Step 4 of 5: phosphopyruvate hydratase (EC 4.2.1.11). Genes: eno (MHO_0890, D1J7M6)
  (2R)-2-phosphoglycerate = phosphoenolpyruvate + H2O [RHEA:10164]
Step 5 of 5: pyruvate kinase (EC 2.7.1.40). Genes: pyk (MHO_4180, D1J8K6)
  pyruvate + ATP = phosphoenolpyruvate + ADP + H(+) [RHEA:18157]

Pathway: glycolysis (carbohydrate degradation) in Metamycoplasma hominis ATCC 23114.
